# Folate transport and metabolism - Pseudomonas hamedanensis
KEGG pathway phv04981
Organism: Pseudomonas hamedanensis (Prokaryotes > Bacteria > other Gammaproteobacteria > Pseudomonas)
Derived from the reference map by orthology, which does not show that the pathway is active here.
Only part of this genome's gene assignments is listed here.
Class: Organismal Systems > Digestive system

[Genes]
* HU739_019425: dihydrofolate reductase [K00287; EC 1.5.1.3]
* metH (HU739_003025): methionine synthase [K00548; EC 2.1.1.13]
* HU739_019375: thymidylate synthase [K00560; EC 2.1.1.45]
* HU739_017755: serine hydroxymethyltransferase [K00600; EC 2.1.2.1]
* HU739_017790: serine hydroxymethyltransferase [K00600; EC 2.1.2.1]
* HU739_020160: serine hydroxymethyltransferase [K00600; EC 2.1.2.1]
* HU739_025105: serine hydroxymethyltransferase [K00600; EC 2.1.2.1]
* HU739_019065: 5-formyltetrahydrofolate cyclo-ligase [K01934; EC 6.3.3.2]
